Xylene degradation - Micrococcus terreus
KEGG pathway mteu00622
Organism: Micrococcus terreus (Prokaryotes > Bacteria > Actinomycetota > Micrococcus)
The steps and any description are KEGG's general ones. This genome's genes are matched to them by orthology.
Class: Metabolism > Xenobiotics biodegradation and metabolism

Reactions
  4-Methylcatechol => 2-Hydroxy-5-methyl-cis,cis-muconic semialdehyde. 4-Methylcatechol + Oxygen <=> 2-Hydroxy-5-methyl-cis,cis-muconic semialdehyde (R05295, EC 1.13.11.2). Catalysed by catechol 2,3-dioxygenase: R3I42_02405.
  2,3-Dihydroxytoluene => 2-Hydroxy-6-keto-2,4-heptadienoate. 2,3-Dihydroxytoluene + Oxygen <=> 2-Hydroxy-6-keto-2,4-heptadienoate (R04089, EC 1.13.11.2). Catalysed by catechol 2,3-dioxygenase: R3I42_02405.
